Organism: Ricinus communis
Source: CastorbeanCyc enzyme list, placed on PMN pathways by enzyme name (computationally predicted pathway/genome database)

Steps:
1. a phosphatidylcholine + a 1,2-diacyl-sn-glycerol => a 1,2-diacyl-sn-glycerol + a phosphatidylcholine (EC 2.7.8)
   no enzyme is linked to this step in the database
2. a phosphatidylcholine + CMP + H+ => a 1,2-diacyl-sn-glycerol + CDP-choline (EC 2.7.8.2)
   enzyme: diacylglycerol cholinephosphotransferase, encoded by 30138.T000019, 29841.T000129

Genes (2): 30138.T000019, 29841.T000129

This is the pathway diacylglycerol biosynthesis (PUFA enrichment in oilseed)

Identifier: PWY-6804
Pathway class: Fatty Acid and Lipid Biosynthesis
Linked pathways: a phosphatidylcholine -> phospholipid desaturation; a 1,2-diacyl-sn-glycerol -> diacylglycerol and triacylglycerol biosynthesis
Evidence in the reference record: experimental
References: PMID 19833868

Summary (from the reference record of this pathway):
Triacyglycerols (TAG) from vegetable oils are a major source of essential fatty acids in human diet, namely polyunsaturated fatty acids (PUFA) linoleate (18:2) and linolenate (18:3). In oilseeds, TAG is synthesized via the Kennedy pathway, where the precursor diacylglycerol (DAG) is de novo synthesized from glycerol-3-phosphate. In addition to the Kennedy pathway, there are several other paths supplying DAG for TAG biosynthesis during seed development in plants [PMID 19329563]. Since further desaturation of 18:1 to form 18:2 and 18:3 occurs mainly in phosphatidylcholine (PC, see phospholipid desaturation), together, these alternative paths in converting PC to DAG can provide enrichment of the PUFA content in TAG. 1) reverse reaction of CDP-choline:1,2-diacylglycerol cholinephosphotransferase (CPT, 2.7.8.2) Radio tracer studies using microsomes isolated from developing safflower cotyledons indicated that CPT catalyzes a reversible exchange of diacylglycerol moieties between pools of PC and DAG. The maximum activity of CPT coincides with the maximum rate of accumulation of PC and TAG. It is very plausible that the releasing of PUFA-contained DAG from PC, catalyzed by the reverse activity of CPT, may contribute to the enrichment of PUFA in TAG. 2) phosphatidylcholine:diacylglycerol cholinephosphotransferase A novel enzyme was recently isolated from Arabidopsis [PMID 19833868]. The Arabidopsis phosphatidylcholine:diacylglycerol cholinephosphotransferase, encoded by ROD1, catalyzes the transfer of phosphocholine head group from PC to DAG. The interconversion of PC and DAG catalyzed by ROD1 provides a major route through which 18:1 (in DAG) enters PC for further desaturation, and in turn the PUFAs 18:2 and 18:3 (in PC) re-enter to the DAG pool for TAG biosynthesis. Arabidopsis ROD1 mutants had a 40% reduction of 18:2 and 18:3 in the seed TAG. It was postulated that a phospholipase C (3.1.4.3) activity may also generate DAG for TAG synthesis. However no such activity has been reported in developing seeds [PMID 19329563]. Besides the paths depicted here, an acyl editing mechanism also exists that can further enrich PUFA in oilseed TAG [PMID 19329563].
